A KEGG organism pathway
Organism: Aeromonas oralensis (Prokaryotes > Bacteria > other Gammaproteobacteria > Aeromonas)
Genes are placed on KEGG's reference pathway by orthology. The organism may not use every step.
Only part of this genome's gene assignments is listed here.

Reactions:
  3-Methyl-2-oxobutanoic acid => 2-Dehydropantoate. 5,10-Methylenetetrahydrofolate + 3-Methyl-2-oxobutanoic acid + H2O <=> Tetrahydrofolate + 2-Dehydropantoate (R01226, EC 2.1.2.11). Catalysed by 3-methyl-2-oxobutanoate hydroxymethyltransferase: panB (ACPDZI_18255).
  Pantetheine 4'-phosphate <=> Dephospho-CoA. ATP + Pantetheine 4'-phosphate <=> Diphosphate + Dephospho-CoA (R03035, EC 2.7.7.3). Catalysed by pantetheine-phosphate adenylyltransferase: coaD (ACPDZI_00110).
  (R)-Pantoate + beta-Alanine => Pantothenate. ATP + (R)-Pantoate + beta-Alanine <=> AMP + Diphosphate + Pantothenate (R02473, EC 6.3.2.1). Catalysed by pantoate--beta-alanine ligase: panC (ACPDZI_18260).
  Pantothenate => D-4'-Phosphopantothenate. ATP + Pantothenate <=> ADP + D-4'-Phosphopantothenate (R03018, EC 2.7.1.33). Catalysed by type I pantothenate kinase: coaA (ACPDZI_21050).
  Pantetheine 4'-phosphate <=> Dephospho-CoA. Dephospho-CoA + H2O <=> Pantetheine 4'-phosphate + AMP (R03036, EC 3.6.1.9). Catalysed by nucleoside triphosphate diphosphatase: mazG (ACPDZI_03870).
  CoA + Apo-[acyl-carrier protein] => Acyl-carrier protein + Adenosine 3',5'-bisphosphate. CoA + Apo-[acyl-carrier protein] <=> Adenosine 3',5'-bisphosphate + Acyl-carrier protein (R01625, EC 2.7.8.7, 2.7.8.-). Catalysed by enterobactin synthetase component D / holo-[acyl-carrier protein] synthase: amoD (ACPDZI_12460); 4'-phosphopantetheinyl transferase: ACPDZI_06310.
  Pyruvate => (S)-2-Acetolactate. (S)-2-Acetolactate + CO2 <=> 2 Pyruvate (R00226, EC 2.2.1.6). Catalysed by acetolactate synthase I/III small subunit: ilvN (ACPDZI_04250); acetolactate synthase II small subunit: ilvM (ACPDZI_21890).
  (S)-2-Acetolactate => (R)-2,3-Dihydroxy-3-methylbutanoate. (R)-2,3-Dihydroxy-3-methylbutanoate + NADP+ <=> (S)-2-Acetolactate + NADPH + H+ (R04439, EC 1.1.1.86). Catalysed by ketol-acid reductoisomerase: ilvC (ACPDZI_00045).
  (R)-2,3-Dihydroxy-3-methylbutanoate => 3-Methyl-2-oxobutanoic acid. (R)-2,3-Dihydroxy-3-methylbutanoate <=> 3-Methyl-2-oxobutanoic acid + H2O (R04441, EC 4.2.1.9). Catalysed by dihydroxy-acid dehydratase: ilvD (ACPDZI_21880).
  5,6-Dihydrouracil => 3-Ureidopropionate. 5,6-Dihydrouracil + H2O <=> 3-Ureidopropionate (R02269, EC 3.5.2.2). Catalysed by dihydropyrimidinase: hydA (ACPDZI_10550).
  Pantetheine => Pantetheine 4'-phosphate. ATP + Pantetheine <=> ADP + Pantetheine 4'-phosphate (R02971, EC 2.7.1.33). Catalysed by type I pantothenate kinase: coaA.
  N-((R)-Pantothenoyl)-L-cysteine => (R)-4'-Phosphopantothenoyl-L-cysteine. ATP + N-((R)-Pantothenoyl)-L-cysteine <=> ADP + (R)-4'-Phosphopantothenoyl-L-cysteine (R04391, EC 2.7.1.33). Catalysed by type I pantothenate kinase: coaA.

Name of this pathway: Pantothenate and CoA biosynthesis - Aeromonas oralensis
KEGG pathway aoj00770
Class: Metabolism > Metabolism of cofactors and vitamins

Modules complete in this genome:
  Valine/isoleucine biosynthesis, pyruvate => valine / 2-oxobutanoate => isoleucine (M00019)
  Coenzyme A biosynthesis, pantothenate => CoA (M00120)
